Glycolysis / Gluconeogenesis - Chroicocephalus ridibundus (black-headed gull)
KEGG pathway crid00010
Organism: Chroicocephalus ridibundus (black-headed gull) (Eukaryotes > Animals > Birds > other Neoaves)
Genes are placed on KEGG's reference pathway by orthology. The organism may not use every step.
Only part of this genome's gene assignments is listed here.
Class: Metabolism > Carbohydrate metabolism

Glycolysis is the process of converting glucose into pyruvate and generating small amounts of ATP (energy) and NADH (reducing power). It is a central pathway that produces important precursor metabolites: six-carbon compounds of glucose-6P and fructose-6P and three-carbon compounds of glycerone-P, glyceraldehyde-3P, glycerate-3P, phosphoenolpyruvate, and pyruvate. Acetyl-CoA, another important precursor metabolite, is produced by oxidative decarboxylation of pyruvate. When the enzyme genes of this pathway are examined in completely sequenced genomes, the reaction steps of three-carbon compounds from glycerone-P to pyruvate form a conserved core module, which is found in almost all organisms and which sometimes contains operon structures in bacterial genomes. Gluconeogenesis is a synthesis pathway of glucose from noncarbohydrate precursors. It is essentially a reversal of glycolysis with minor variations of alternative paths.

Glycolysis (Embden-Meyerhof pathway), glucose => pyruvate (module M00001, complete in this genome):
(1) alpha-D-Glucose => alpha-D-Glucose 6-phosphate. ATP + alpha-D-Glucose <=> ADP + alpha-D-Glucose 6-phosphate (R01786, EC 2.7.1.1, 2.7.1.2). Catalysed by hexokinase: HK1 (134517920), HK3 (134521784); glucokinase: GCK (134526686). Alternatively: alpha-D-Glucose + ADP <=> alpha-D-Glucose 6-phosphate + AMP (R09085, EC 2.7.1.147). Catalysed by ADP-dependent glucokinase: ADPGK (134520414).
(2) alpha-D-Glucose 6-phosphate <=> D-Fructose 6-phosphate (R13199, EC 5.3.1.9). Catalysed by glucose-6-phosphate isomerase: GPI (134515526).
(3) D-Fructose 6-phosphate => D-Fructose 1,6-bisphosphate. ATP + D-Fructose 6-phosphate <=> ADP + D-Fructose 1,6-bisphosphate (R00756, EC 2.7.1.11). Catalysed by 6-phosphofructokinase 1: PFKP (134511080), PFKL (134517601), PFKM (134526851).
(4) D-Fructose 1,6-bisphosphate <=> Glycerone phosphate + D-Glyceraldehyde 3-phosphate (R01068, EC 4.1.2.13). Catalysed by fructose-bisphosphate aldolase, class I: ALDOB (134508427), ALDOC (134518642).
(5) Glycerone phosphate <=> D-Glyceraldehyde 3-phosphate. D-Glyceraldehyde 3-phosphate <=> Glycerone phosphate (R01015, EC 5.3.1.1). Catalysed by triosephosphate isomerase (TIM): TPI1 (134524074).
(6) D-Glyceraldehyde 3-phosphate <=> 3-Phospho-D-glyceroyl phosphate. D-Glyceraldehyde 3-phosphate + Orthophosphate + NAD+ <=> 3-Phospho-D-glyceroyl phosphate + NADH + H+ (R01061, EC 1.2.1.12). Catalysed by glyceraldehyde 3-phosphate dehydrogenase (phosphorylating): GAPDH (134523899).
(7) 3-Phospho-D-glyceroyl phosphate <=> 3-Phospho-D-glycerate. ATP + 3-Phospho-D-glycerate <=> ADP + 3-Phospho-D-glyceroyl phosphate (R01512, EC 2.7.2.3). Catalysed by phosphoglycerate kinase: PGK1 (134520734).
(8) 3-Phospho-D-glycerate <=> 2-Phospho-D-glycerate. 2-Phospho-D-glycerate <=> 3-Phospho-D-glycerate (R01518, EC 5.4.2.11). Catalysed by 2,3-bisphosphoglycerate-dependent phosphoglycerate mutase: PGAM1 (134517044); bisphosphoglycerate/phosphoglycerate mutase: BPGM (134526789).
(9) 2-Phospho-D-glycerate <=> Phosphoenolpyruvate. 2-Phospho-D-glycerate <=> Phosphoenolpyruvate + H2O (R00658, EC 4.2.1.11). Catalysed by enolase 1/2/3: 134509825, ENO2 (134524080), ENO1 (134524108); enolase 4: ENO4 (134517022).
(10) Phosphoenolpyruvate => Pyruvate. ATP + Pyruvate <=> ADP + Phosphoenolpyruvate (R00200, EC 2.7.1.40). Catalysed by pyruvate kinase: PKM (134520318).

Gluconeogenesis, oxaloacetate => fructose-6P (module M00003, complete in this genome):
(1) Oxaloacetate => Phosphoenolpyruvate. GTP + Oxaloacetate <=> GDP + Phosphoenolpyruvate + CO2 (R00431, EC 4.1.1.32). Catalysed by phosphoenolpyruvate carboxykinase (GTP): PCK1 (134522522). Alternatively: ITP + Oxaloacetate <=> IDP + Phosphoenolpyruvate + CO2 (R00726, EC 4.1.1.32). Catalysed by phosphoenolpyruvate carboxykinase (GTP): PCK1.
(2) Phosphoenolpyruvate <=> 2-Phospho-D-glycerate. Reaction R00658 (134509825, ENO2, ENO1, ENO4), as in step 9 of module M00001.
(3) 2-Phospho-D-glycerate <=> 3-Phospho-D-glycerate. Reaction R01518 (PGAM1, BPGM), as in step 8 of module M00001.
(4) 3-Phospho-D-glycerate <=> 3-Phospho-D-glyceroyl phosphate. Reaction R01512 (PGK1), as in step 7 of module M00001.
(5) 3-Phospho-D-glyceroyl phosphate <=> D-Glyceraldehyde 3-phosphate. Reaction R01061 (GAPDH), as in step 6 of module M00001.
(6) D-Glyceraldehyde 3-phosphate <=> Glycerone phosphate. Reaction R01015 (TPI1), as in step 5 of module M00001.
(7) Glycerone phosphate + D-Glyceraldehyde 3-phosphate <=> D-Fructose 1,6-bisphosphate. Reaction R01068 (ALDOB, ALDOC), as in step 4 of module M00001.
(8) D-Fructose 1,6-bisphosphate => D-Fructose 6-phosphate. Reaction R00762.

Pyruvate oxidation, pyruvate => acetyl-CoA (module M00307, complete in this genome):
(1) Pyruvate + Thiamin diphosphate => 2-(alpha-Hydroxyethyl)thiamine diphosphate. Pyruvate + Thiamin diphosphate <=> 2-(alpha-Hydroxyethyl)thiamine diphosphate + CO2 (R00014, EC 1.2.4.1). Catalysed by pyruvate dehydrogenase E1 component subunit alpha: PDHA1 (134519119); pyruvate dehydrogenase E1 component subunit beta: PDHB (134521620).
(2) 2-(alpha-Hydroxyethyl)thiamine diphosphate + Enzyme N6-(lipoyl)lysine <=> [Dihydrolipoyllysine-residue acetyltransferase] S-acetyldihydrolipoyllysine + Thiamin diphosphate (R03270, EC 1.2.4.1). Catalysed by pyruvate dehydrogenase E1 component subunit alpha: PDHA1; pyruvate dehydrogenase E1 component subunit beta: PDHB.
(3) [Dihydrolipoyllysine-residue acetyltransferase] S-acetyldihydrolipoyllysine <=> Acetyl-CoA + Enzyme N6-(dihydrolipoyl)lysine. Acetyl-CoA + Enzyme N6-(dihydrolipoyl)lysine <=> CoA + [Dihydrolipoyllysine-residue acetyltransferase] S-acetyldihydrolipoyllysine (R02569, EC 2.3.1.12). Catalysed by pyruvate dehydrogenase E2 component (dihydrolipoyllysine-residue acetyltransferase): DLAT (134525033).
- Alternative to steps 1-3: Pyruvate => Acetyl-CoA. Pyruvate + CoA + NAD+ <=> Acetyl-CoA + CO2 + NADH + H+ (R00209, EC 1.2.1.104). Catalysed by pyruvate dehydrogenase E1 component subunit alpha: PDHA1; pyruvate dehydrogenase E1 component subunit beta: PDHB; dihydrolipoyl dehydrogenase: DLD (134510296); pyruvate dehydrogenase E2 component (dihydrolipoyllysine-residue acetyltransferase): DLAT.
(4) Enzyme N6-(dihydrolipoyl)lysine <=> Enzyme N6-(lipoyl)lysine. Enzyme N6-(dihydrolipoyl)lysine + NAD+ <=> Enzyme N6-(lipoyl)lysine + NADH + H+ (R07618, EC 1.8.1.4). Catalysed by dihydrolipoyl dehydrogenase: DLD.

Further reactions:
- alpha-D-Glucose <=> beta-D-Glucose (R01602, EC 5.1.3.3). Catalysed by aldose 1-epimerase: GALM (134512685).
- beta-D-Glucose => beta-D-Glucose 6-phosphate. ATP + beta-D-Glucose <=> ADP + beta-D-Glucose 6-phosphate (R01600, EC 2.7.1.1, 2.7.1.2). Catalysed by hexokinase: HK1, HK3; glucokinase: GCK.
- beta-D-Glucose <=> beta-D-Glucose 6-phosphate. beta-D-Glucose + ADP <=> beta-D-Glucose 6-phosphate + AMP (R09086, EC 2.7.1.147). Catalysed by ADP-dependent glucokinase: ADPGK.
- alpha-D-Glucose 6-phosphate => alpha-D-Glucose. alpha-D-Glucose 6-phosphate + H2O <=> alpha-D-Glucose + Orthophosphate (R01788, EC 3.1.3.9). Catalysed by glucose-6-phosphatase: G6PC2 (134518097), G6PC3 (134524316), G6PC1 (134524794).
- alpha-D-Glucose 6-phosphate <=> beta-D-Glucose 6-phosphate (R02739, EC 5.3.1.9). Catalysed by glucose-6-phosphate isomerase: GPI.
- alpha-D-Glucose 6-phosphate <=> beta-D-Fructose 6-phosphate (R02740, EC 5.3.1.9). Catalysed by glucose-6-phosphate isomerase: GPI.
- 3-Phospho-D-glyceroyl phosphate <=> 2,3-Bisphospho-D-glycerate (R01662, EC 5.4.2.4). Catalysed by bisphosphoglycerate/phosphoglycerate mutase: BPGM.
- 2,3-Bisphospho-D-glycerate <=> 3-Phospho-D-glycerate. 2,3-Bisphospho-D-glycerate + Protein histidine <=> 3-Phospho-D-glycerate + Protein N(tau)-phospho-L-histidine (R01516, EC 5.4.2.11). Catalysed by bisphosphoglycerate/phosphoglycerate mutase: BPGM.
- 2,3-Bisphospho-D-glycerate => 2-Phospho-D-glycerate. 2,3-Bisphospho-D-glycerate + H2O <=> 2-Phospho-D-glycerate + Orthophosphate (R09532, EC 3.1.3.80). Catalysed by multiple inositol-polyphosphate phosphatase / 2,3-bisphosphoglycerate 3-phosphatase: MINPP1 (134517630).
- Acetate => Acetyl-CoA. ATP + Acetate + CoA <=> AMP + Diphosphate + Acetyl-CoA (R00235, EC 6.2.1.1). Catalysed by acetyl-CoA synthetase: ACSS1 (134512575), 134514328, ACSS2 (134522261).
- Acetaldehyde <=> Acetate. Acetaldehyde + NAD+ + H2O <=> Acetate + NADH + H+ (R00710, EC 1.2.1.3). Catalysed by aldehyde dehydrogenase (NAD+): 134518438, ALDH2 (134523106); aldehyde dehydrogenase family 9 member A1: ALDH9A1 (134519354); aldehyde dehydrogenase family 7 member A1: ALDH7A1 (134508582).
- Acetaldehyde <=> Acetate. Acetaldehyde + NADP+ + H2O <=> Acetate + NADPH + H+ (R00711, EC 1.2.1.5). Catalysed by aldehyde dehydrogenase (NAD(P)+): 134514955.
- (S)-Lactate <=> Pyruvate. (S)-Lactate + NAD+ <=> Pyruvate + NADH + H+ (R00703, EC 1.1.1.27). Catalysed by L-lactate dehydrogenase: LDHA (134514062), LDHB (134526087).
- Ethanol <=> Acetaldehyde. Ethanol + NADP+ <=> Acetaldehyde + NADPH + H+ (R00746, EC 1.1.1.2). Catalysed by alcohol dehydrogenase (NADP+): AKR1A1 (134519572).
- Ethanol <=> Acetaldehyde. Ethanol + NAD+ <=> Acetaldehyde + NADH + H+ (R00754, EC 1.1.1.1). Catalysed by S-(hydroxymethyl)glutathione dehydrogenase / alcohol dehydrogenase: 134515878.
- D-Glucose 1-phosphate <=> alpha-D-Glucose 6-phosphate (R00959, EC 5.4.2.2). Catalysed by phosphoglucomutase: PGM1 (134519750); phosphoglucomutase / phosphopentomutase: PGM2 (134515776).

Modules complete in this genome:
- Glycolysis, core module involving three-carbon compounds (M00002)
- Gluconeogenesis, oxaloacetate => fructose-6P (M00003)
- Glycolysis (Embden-Meyerhof pathway), glucose => pyruvate (M00001)
- Pyruvate oxidation, pyruvate => acetyl-CoA (M00307)
